Organism: Affinirhizobium rhizoryzae. Proteins placed by automatic annotation (unreviewed entries).

Sub-pathway: D-ribose 5-phosphate from D-ribulose 5-phosphate (non-oxidative stage)
Step 1 of 1: ribose-5-phosphate isomerase (EC 5.3.1.6). Genes: rpiA (GGQ72_000453, A0A7W6LCR5)
  aldehydo-D-ribose 5-phosphate = D-ribulose 5-phosphate [RHEA:14657]

Sub-pathway: D-glyceraldehyde 3-phosphate and beta-D-fructose 6-phosphate from D-ribose 5-phosphate and D-xylulose 5-phosphate (non-oxidative stage)
Step 2 of 3: transaldolase (EC 2.2.1.2). Genes: tal (GGQ72_002569, A0A7W6LH17)
  D-sedoheptulose 7-phosphate + D-glyceraldehyde 3-phosphate = D-erythrose 4-phosphate + beta-D-fructose 6-phosphate [RHEA:17053]

Sub-pathway: D-ribulose 5-phosphate from D-glucose 6-phosphate (oxidative stage)
Step 1 of 3: glucose-6-phosphate dehydrogenase (NADP(+)) (EC 1.1.1.49); glucose-6-phosphate dehydrogenase [NAD(P)(+)] (EC 1.1.1.363). Genes: zwf (GGQ72_001761, A0A7W6PRR0)
  D-glucose 6-phosphate + NADP(+) = 6-phospho-D-glucono-1,5-lactone + NADPH + H(+) [RHEA:15841]
Step 2 of 3: 6-phosphogluconolactonase (EC 3.1.1.31). Genes: pgl (GGQ72_001762, A0A7W6PQ90)
  6-phospho-D-glucono-1,5-lactone + H2O = 6-phospho-D-gluconate + H(+) [RHEA:12556]
Step 3 of 3: phosphogluconate dehydrogenase (NADP(+)-dependent, decarboxylating) (EC 1.1.1.44). Genes: GGQ72_000386 (A0A7W6LCZ3)
  6-phospho-D-gluconate + NADP(+) = D-ribulose 5-phosphate + CO2 + NADPH [RHEA:10116]

Pathway: pentose phosphate pathway (carbohydrate degradation) in Affinirhizobium rhizoryzae.
